Organism: Nelumbo nucifera. Proteins placed by automatic annotation (unreviewed entries).

Member: deoxyhypusine monooxygenase (EC 1.14.99.29). Genes: LOC104600830 (A0A1U8AJ78), LOC104610068 (A0A1U8BDT8), HUJ06_021298 (A0A822XM28), HUJ06_007373 (A0A822YVL9)
  [eIF5A protein]-deoxyhypusine + AH2 + O2 = [eIF5A protein]-hypusine + A + H2O [RHEA:14101]

Pathway: eIF5A hypusination (protein modification) in Nelumbo nucifera.
